Organism: Egibacter rhizosphaerae. Proteins placed by automatic annotation (unreviewed entries).

Sub-pathway: (S)-allantoin from urate
Step 1 of 3: factor independent urate hydroxylase (EC 1.7.3.3). Genes: pucL (ER308_09430, A0A411YEX2)
  urate + O2 + H2O = 5-hydroxyisourate + H2O2 [RHEA:21368]

Pathway: urate degradation (purine metabolism) in Egibacter rhizosphaerae.
